# Basal transcription factors - Pelodiscus sinensis (Chinese soft-shelled turtle)
KEGG pathway pss03022
Organism: Pelodiscus sinensis (Chinese soft-shelled turtle) (Eukaryotes > Animals > Reptiles > Testudines)
The steps and any description are KEGG's general ones. This genome's genes are matched to them by orthology.
Class: Genetic Information Processing > Transcription

Genes
GTF2A2 (102461372): transcription initiation factor IIA subunit 2 [K03123]
GTF2B (102448456): transcription initiation factor IIB [K03124]
TBPL2 (102454295): TATA box-binding protein-like protein 2 [K03120]
TBP (102463074): TATA-box-binding protein [K03120]
TBPL1 (102449569): TATA box-binding protein-like protein 1 isoform X2 [K03120]
TAF1 (102446394): transcription initiation factor TFIID subunit 1 [K03125; EC 2.3.1.48, 2.7.11.1]
TAF2 (102446778): transcription initiation factor TFIID subunit 2 isoform X1 [K03128]
TAF7L (102451714): transcription initiation factor TFIID subunit 7-like isoform X1 [K03132]
TAF8 (102446535): transcription initiation factor TFIID subunit 8 [K14649]
TAF3 (102459733): transcription initiation factor TFIID subunit 3 [K14650]
TAF10 (102463849): transcription initiation factor TFIID subunit 10 [K03134]
TAF5 (102462993): transcription initiation factor TFIID subunit 5 [K03130]
TAF5L (102445421): TAF5-like RNA polymerase II p300/CBP-associated factor-associated factor 65 kDa subunit 5L [K03130]
102460364: transcription initiation factor TFIID subunit 4-like isoform X1 [K03129]
106732524: transcription initiation factor TFIID subunit 4-like [K03129]
TAF4 (102448897): transcription initiation factor TFIID subunit 4 isoform X1 [K03129]
TAF4B (102448820): transcription initiation factor TFIID subunit 4B [K03129]
TAF12 (102455268): transcription initiation factor TFIID subunit 12 isoform X2 [K03126]
TAF6L (102462657): TAF6-like RNA polymerase II p300/CBP-associated factor-associated factor 65 kDa subunit 6L isoform X2 [K03131]
TAF6 (102461562): LOW QUALITY PROTEIN: transcription initiation factor TFIID subunit 6 [K03131]
TAF9B (102446803): transcription initiation factor TFIID subunit 9-like [K14535]
TAF11 (102449024): transcription initiation factor TFIID subunit 11 [K03135]
TAF13 (102459035): transcription initiation factor TFIID subunit 13 [K03127]
TAF15 (102463946): TATA-binding protein-associated factor 2N [K14651]
GTF2E1 (102444009): general transcription factor IIE subunit 1 [K03136]
102453757: general transcription factor IIE subunit 1-like [K03136]
GTF2E2 (102450785): transcription initiation factor IIE subunit beta [K03137]
GTF2F1 (102450528): general transcription factor IIF subunit 1 [K03138]
102450472: general transcription factor IIF subunit 2 [K03139; EC 5.6.2.-]
GTF2H1 (102461916): general transcription factor IIH subunit 1 [K03141]
GTF2H2 (102446125): general transcription factor IIH subunit 2 isoform X1 [K03142]
GTF2H3 (102448883): general transcription factor IIH subunit 3 [K03143]
GTF2H4 (102454006): LOW QUALITY PROTEIN: general transcription factor IIH subunit 4 [K03144]
ERCC3 (102449935): general transcription and DNA repair factor IIH helicase subunit XPB isoform X2 [K10843; EC 5.6.2.4]
GTF2H5 (102461768): general transcription factor IIH subunit 5 [K10845]
CDK7 (102448474): cyclin-dependent kinase 7 isoform X1 [K02202; EC 2.7.11.22, 2.7.11.23]
MNAT1 (102459029): CDK-activating kinase assembly factor MAT1 [K10842]
CCNH (102463264): cyclin-H [K06634]
GTF2I (102463775): general transcription factor II-I isoform X1 [K03121]

Related pathways
RNA polymerase; Nucleotide excision repair
